Lipopolysaccharide biosynthesis in Candidatus Bartonella washoeensis Sb944nv

Class: Bacterial outer membrane biogenesis. Proteins placed by automatic annotation (unreviewed entries).

Member: 3-deoxy-8-phosphooctulonate synthase (EC 2.5.1.55). Genes: kdsA (MCQ_00356, J0Z2H4)
  D-arabinose 5-phosphate + phosphoenolpyruvate + H2O = 3-deoxy-alpha-D-manno-2-octulosonate-8-phosphate + phosphate [RHEA:14053]
